A KEGG organism pathway
Organism: Ferribacterium limneticum (Prokaryotes > Bacteria > Betaproteobacteria > Ferribacterium)
Genes are placed on KEGG's reference pathway by orthology. The organism may not use every step.

Reaction sequence 1:
1) Pyruvate => (S)-2-Acetolactate. (S)-2-Acetolactate + CO2 <=> 2 Pyruvate (R00226, EC 2.2.1.6). Catalysed by acetolactate synthase I/II/III large subunit: ilvB (KI610_07685), ilvB (KI610_14400); acetolactate synthase I/III small subunit: ilvN (KI610_07690), ilvN (KI610_14405).
2) (S)-2-Acetolactate <=> 3-Hydroxy-3-methyl-2-oxobutanoic acid (R05071, EC 1.1.1.86). Catalysed by ketol-acid reductoisomerase: ilvC (KI610_07695), ilvC (KI610_13565), ilvC (KI610_13760).
3) 3-Hydroxy-3-methyl-2-oxobutanoic acid <=> (R)-2,3-Dihydroxy-3-methylbutanoate. (R)-2,3-Dihydroxy-3-methylbutanoate + NADP+ <=> 3-Hydroxy-3-methyl-2-oxobutanoic acid + NADPH + H+ (R04440, EC 1.1.1.86). Catalysed by ketol-acid reductoisomerase: ilvC.
- Alternative to steps 2-3: (S)-2-Acetolactate => (R)-2,3-Dihydroxy-3-methylbutanoate. (R)-2,3-Dihydroxy-3-methylbutanoate + NADP+ <=> (S)-2-Acetolactate + NADPH + H+ (R04439, EC 1.1.1.86). Catalysed by ketol-acid reductoisomerase: ilvC.
4) (R)-2,3-Dihydroxy-3-methylbutanoate => 3-Methyl-2-oxobutanoic acid. (R)-2,3-Dihydroxy-3-methylbutanoate <=> 3-Methyl-2-oxobutanoic acid + H2O (R04441, EC 4.2.1.9). Catalysed by dihydroxy-acid dehydratase: ilvD (KI610_01635).
5) 3-Methyl-2-oxobutanoic acid => L-Valine. L-Valine + 2-Oxoglutarate <=> 3-Methyl-2-oxobutanoic acid + L-Glutamate (R01214, EC 2.6.1.42). Catalysed by branched-chain amino acid aminotransferase: KI610_06545.
6) New starting compound: 2-Oxobutanoate => (S)-2-Aceto-2-hydroxybutanoate. Pyruvate + 2-Oxobutanoate <=> (S)-2-Aceto-2-hydroxybutanoate + CO2 (R08648, EC 2.2.1.6). Catalysed by acetolactate synthase I/II/III large subunit: ilvB; acetolactate synthase I/III small subunit: ilvN.
7) (S)-2-Aceto-2-hydroxybutanoate <=> (R)-3-Hydroxy-3-methyl-2-oxopentanoate (R05069, EC 1.1.1.86). Catalysed by ketol-acid reductoisomerase: ilvC.
8) (R)-3-Hydroxy-3-methyl-2-oxopentanoate <=> (R)-2,3-Dihydroxy-3-methylpentanoate. (R)-2,3-Dihydroxy-3-methylpentanoate + NADP+ <=> (R)-3-Hydroxy-3-methyl-2-oxopentanoate + NADPH + H+ (R05068, EC 1.1.1.86). Catalysed by ketol-acid reductoisomerase: ilvC.
9) (R)-2,3-Dihydroxy-3-methylpentanoate => (S)-3-Methyl-2-oxopentanoic acid. (R)-2,3-Dihydroxy-3-methylpentanoate <=> (S)-3-Methyl-2-oxopentanoic acid + H2O (R05070, EC 4.2.1.9). Catalysed by dihydroxy-acid dehydratase: ilvD.
10) (S)-3-Methyl-2-oxopentanoic acid => L-Isoleucine. L-Isoleucine + 2-Oxoglutarate <=> (S)-3-Methyl-2-oxopentanoic acid + L-Glutamate (R02199, EC 2.6.1.42). Catalysed by branched-chain amino acid aminotransferase: KI610_06545.

Reaction sequence 2:
1) 3-Methyl-2-oxobutanoic acid + Acetyl-CoA => alpha-Isopropylmalate. alpha-Isopropylmalate + CoA <=> Acetyl-CoA + 3-Methyl-2-oxobutanoic acid + H2O (R01213, EC 2.3.3.13). Catalysed by 2-isopropylmalate synthase: KI610_07705, leuA (KI610_17185).
2) alpha-Isopropylmalate <=> (2R,3S)-3-Isopropylmalate. alpha-Isopropylmalate <=> 2-Isopropylmaleate + H2O (R03968, EC 4.2.1.33). Catalysed by 3-isopropylmalate/(R)-2-methylmalate dehydratase large subunit: leuC (KI610_04605); 3-isopropylmalate/(R)-2-methylmalate dehydratase small subunit: leuD (KI610_04615). Then: (2R,3S)-3-Isopropylmalate <=> 2-Isopropylmaleate + H2O (R04001, EC 4.2.1.33). Catalysed by 3-isopropylmalate/(R)-2-methylmalate dehydratase large subunit: leuC; 3-isopropylmalate/(R)-2-methylmalate dehydratase small subunit: leuD.
3) (2R,3S)-3-Isopropylmalate => 4-Methyl-2-oxopentanoate. (2R,3S)-3-Isopropylmalate + NAD+ <=> (2S)-2-Isopropyl-3-oxosuccinate + NADH + H+ (R04426, EC 1.1.1.85). Catalysed by 3-isopropylmalate dehydrogenase: leuB (KI610_04620). Then: 4-Methyl-2-oxopentanoate + CO2 <=> (2S)-2-Isopropyl-3-oxosuccinate (R01652). Non-enzymatic.

Reaction sequence 3 (genes listed for only part of it):
1) Pyruvate => (R)-2-Methylmalate. Reaction R07399. No gene is listed for this step.
2) (R)-2-Methylmalate => 2-Methylmaleate. (R)-2-Methylmalate <=> 2-Methylmaleate + H2O (R03896, EC 4.2.1.35). Catalysed by 3-isopropylmalate/(R)-2-methylmalate dehydratase large subunit: leuC; 3-isopropylmalate/(R)-2-methylmalate dehydratase small subunit: leuD.
3) 2-Methylmaleate => D-erythro-3-Methylmalate. 2-Methylmaleate + H2O <=> D-erythro-3-Methylmalate (R03898, EC 4.2.1.35). Catalysed by 3-isopropylmalate/(R)-2-methylmalate dehydratase large subunit: leuC; 3-isopropylmalate/(R)-2-methylmalate dehydratase small subunit: leuD.
4) D-erythro-3-Methylmalate => 2-Oxobutanoate. 2-Oxobutanoate + CO2 + NADH + H+ <=> D-erythro-3-Methylmalate + NAD+ (R00994, EC 1.1.1.85). Catalysed by 3-isopropylmalate dehydrogenase: leuB.

Further reactions:
- L-Threonine => 2-Oxobutanoate. L-Threonine <=> 2-Oxobutanoate + Ammonia (R00996, EC 4.3.1.19). Catalysed by threonine dehydratase: ilvA (KI610_19485).
- 3-Methyl-2-oxobutanoic acid <=> L-Valine. L-Valine + Pyruvate <=> 3-Methyl-2-oxobutanoic acid + L-Alanine (R01215, EC 2.6.1.66). Catalysed by alanine-synthesizing transaminase: KI610_10870.
- L-Leucine <=> 4-Methyl-2-oxopentanoate. L-Leucine + 2-Oxoglutarate <=> 4-Methyl-2-oxopentanoate + L-Glutamate (R01090, EC 2.6.1.42). Catalysed by branched-chain amino acid aminotransferase: KI610_06545.

Name of this pathway: Valine, leucine and isoleucine biosynthesis - Ferribacterium limneticum
KEGG pathway fle00290
Class: Metabolism > Amino acid metabolism

Modules complete in this genome:
- Valine/isoleucine biosynthesis, pyruvate => valine / 2-oxobutanoate => isoleucine (M00019)
- Isoleucine biosynthesis, threonine => 2-oxobutanoate => isoleucine (M00570)
- Leucine biosynthesis, 2-oxoisovalerate => 2-oxoisocaproate (M00432)
